# Ubiquinone and other terpenoid-quinone biosynthesis - Achromobacter sp. B7
KEGG pathway achb00130
Organism: Achromobacter sp. B7 (Prokaryotes > Bacteria > Betaproteobacteria > Achromobacter)
Derived from the reference map by orthology, which does not show that the pathway is active here.
Class: Metabolism > Metabolism of cofactors and vitamins

[Ubiquinone biosynthesis, prokaryotes, chorismate (+ polyprenyl-PP) => ubiquinol (module M00117, complete in this genome)]
1) Chorismate <=> 4-Hydroxybenzoate. 4-Hydroxybenzoate + Pyruvate <=> Chorismate (R01302, EC 4.1.3.40). Catalysed by chorismate lyase: DVB37_10230.
2) 4-Hydroxybenzoate + all-trans-Polyprenyl diphosphate => 4-Hydroxy-3-polyprenylbenzoate. all-trans-Polyprenyl diphosphate + 4-Hydroxybenzoate <=> 4-Hydroxy-3-polyprenylbenzoate + Diphosphate (R05000, EC 2.5.1.39). Catalysed by 4-hydroxybenzoate polyprenyltransferase: DVB37_27410.
3) 4-Hydroxy-3-polyprenylbenzoate => 2-Polyprenylphenol. 2-Polyprenylphenol + CO2 <=> 4-Hydroxy-3-polyprenylbenzoate (R04985, EC 4.1.1.98). Catalysed by 4-hydroxy-3-polyprenylbenzoate decarboxylase: DVB37_21680; flavin prenyltransferase: DVB37_25720.
4) 2-Polyprenylphenol => 2-Polyprenyl-6-hydroxyphenol. 2-Polyprenylphenol + NADPH + H+ + Oxygen <=> 2-Polyprenyl-6-hydroxyphenol + NADP+ + H2O (R08768, EC 1.14.13.240). Catalysed by 2-polyprenylphenol 6-hydroxylase: DVB37_01660.
5) 2-Polyprenyl-6-hydroxyphenol => 2-Polyprenyl-6-methoxyphenol. 2-Polyprenyl-6-hydroxyphenol + S-Adenosyl-L-methionine <=> 2-Polyprenyl-6-methoxyphenol + S-Adenosyl-L-homocysteine (R08769, EC 2.1.1.222). Catalysed by 2-polyprenyl-6-hydroxyphenyl methylase / 3-demethylubiquinone-9 3-methyltransferase: ubiG (DVB37_06765).
6) 2-Polyprenyl-6-methoxyphenol => 2-Methoxy-6-all-trans-polyprenyl-1,4-benzoquinol. 2-Polyprenyl-6-methoxyphenol + Oxygen <=> 2-Methoxy-6-all-trans-polyprenyl-1,4-benzoquinol + H2O (R12658, EC 1.14.13.-). Catalysed by 2-octaprenyl-6-methoxyphenol hydroxylase: DVB37_04450.
7) 2-Methoxy-6-all-trans-polyprenyl-1,4-benzoquinol => 5-Methoxy-2-methyl-3-(all-trans-polyprenyl)benzene-1,4-diol. S-Adenosyl-L-methionine + 2-Methoxy-6-all-trans-polyprenyl-1,4-benzoquinol <=> S-Adenosyl-L-homocysteine + 5-Methoxy-2-methyl-3-(all-trans-polyprenyl)benzene-1,4-diol (R09737, EC 2.1.1.201). Catalysed by demethylmenaquinone methyltransferase / 2-methoxy-6-polyprenyl-1,4-benzoquinol methylase: ubiE (DVB37_02120).
8) 5-Methoxy-2-methyl-3-(all-trans-polyprenyl)benzene-1,4-diol => 3-Demethylubiquinol. 5-Methoxy-2-methyl-3-(all-trans-polyprenyl)benzene-1,4-diol + Reduced acceptor + Oxygen <=> 3-Demethylubiquinol + Acceptor + H2O (R12067, EC 1.14.99.60). Catalysed by 3-demethoxyubiquinol 3-hydroxylase: coq7 (DVB37_24130).
9) 3-Demethylubiquinol => Ubiquinol. S-Adenosyl-L-methionine + 3-Demethylubiquinol <=> S-Adenosyl-L-homocysteine + Ubiquinol (R12657, EC 2.1.1.64). Catalysed by 2-polyprenyl-6-hydroxyphenyl methylase / 3-demethylubiquinone-9 3-methyltransferase: ubiG.

[Ubiquinone biosynthesis, O2-independent, prokaryotes, chorismate (+ polyprenyl-PP) => ubiquinol (module M00989, complete in this genome)]
1) Chorismate <=> 4-Hydroxybenzoate. Reaction R01302 (DVB37_10230), as in step 1 of module M00117.
2) 4-Hydroxybenzoate + all-trans-Polyprenyl diphosphate => 4-Hydroxy-3-polyprenylbenzoate. Reaction R05000 (DVB37_27410), as in step 2 of module M00117.
3) 4-Hydroxy-3-polyprenylbenzoate => 2-Polyprenylphenol. Reaction R04985 (DVB37_21680, DVB37_25720), as in step 3 of module M00117.
4) 2-Polyprenylphenol => 2-Polyprenyl-6-hydroxyphenol. 2-Polyprenylphenol + Prephenate + Acceptor <=> 2-Polyprenyl-6-hydroxyphenol + Phenylpyruvate + CO2 + Reduced acceptor (R13439, EC 1.97.1.15). Catalysed by 2-(all-trans-polyprenyl)phenol 6-hydroxylase (prephenate) UbiU: DVB37_14630; 2-(all-trans-polyprenyl)phenol 6-hydroxylase (prephenate) UbiV: DVB37_14625.
5) 2-Polyprenyl-6-hydroxyphenol => 2-Polyprenyl-6-methoxyphenol. Reaction R08769 (ubiG), as in step 5 of module M00117.
6) 2-Polyprenyl-6-methoxyphenol => 2-Methoxy-6-all-trans-polyprenyl-1,4-benzoquinol. 2-Polyprenyl-6-methoxyphenol + Prephenate + Acceptor <=> 2-Methoxy-6-all-trans-polyprenyl-1,4-benzoquinol + Phenylpyruvate + CO2 + Reduced acceptor (R13440, EC 1.97.1.15). Catalysed by 2-(all-trans-polyprenyl)phenol 6-hydroxylase (prephenate) UbiU: DVB37_14630; 2-(all-trans-polyprenyl)phenol 6-hydroxylase (prephenate) UbiV: DVB37_14625.
7) 2-Methoxy-6-all-trans-polyprenyl-1,4-benzoquinol => 5-Methoxy-2-methyl-3-(all-trans-polyprenyl)benzene-1,4-diol. Reaction R09737 (ubiE), as in step 7 of module M00117.
8) 5-Methoxy-2-methyl-3-(all-trans-polyprenyl)benzene-1,4-diol => 3-Demethylubiquinol. 5-Methoxy-2-methyl-3-(all-trans-polyprenyl)benzene-1,4-diol + Prephenate + Acceptor <=> 3-Demethylubiquinol + Phenylpyruvate + CO2 + Reduced acceptor (R13441, EC 1.97.1.15). Catalysed by 2-(all-trans-polyprenyl)phenol 6-hydroxylase (prephenate) UbiU: DVB37_14630; 2-(all-trans-polyprenyl)phenol 6-hydroxylase (prephenate) UbiV: DVB37_14625.
9) 3-Demethylubiquinol => Ubiquinol. Reaction R12657 (ubiG), as in step 9 of module M00117.

[Further reactions]
Demethylmenaquinol => Menaquinol. Demethylmenaquinol + S-Adenosyl-L-methionine <=> Menaquinol + S-Adenosyl-L-homocysteine (R09736, EC 2.1.1.163). Catalysed by demethylmenaquinone methyltransferase / 2-methoxy-6-polyprenyl-1,4-benzoquinol methylase: ubiE.
Links 2-Polyprenyl-3-methyl-6-methoxy-1,4-benzoquinone and 2-Polyprenyl-3-methyl-5-hydroxy-6-methoxy-1,4-benzoquinone. 2-Polyprenyl-3-methyl-6-methoxy-1,4-benzoquinone + Reduced acceptor + Oxygen <=> 2-Polyprenyl-3-methyl-5-hydroxy-6-methoxy-1,4-benzoquinone + Acceptor + H2O (R08775, EC 1.14.13.-). Catalysed by 3-demethoxyubiquinol 3-hydroxylase: coq7.
3-(4-Hydroxyphenyl)pyruvate => Homogentisate. 3-(4-Hydroxyphenyl)pyruvate + Oxygen <=> Homogentisate + CO2 (R02521, EC 1.13.11.27). Catalysed by 4-hydroxyphenylpyruvate dioxygenase: hppD (DVB37_03275).
4-Hydroxybenzoyl-CoA => 4-Hydroxybenzoate. 4-Hydroxybenzoyl-CoA + H2O <=> 4-Hydroxybenzoate + CoA (R01301, EC 3.1.2.23). Catalysed by 4-hydroxybenzoyl-CoA thioesterase: DVB37_02415.
2-Polyprenyl-6-methoxyphenol + Oxygen <=> 2-Polyprenyl-6-methoxy-1,4-benzoquinone + H2O (R08773, EC 1.14.13.-). Catalysed by 2-octaprenyl-6-methoxyphenol hydroxylase: DVB37_04450.
2-Polyprenyl-6-methoxy-1,4-benzoquinone + S-Adenosyl-L-methionine <=> 2-Polyprenyl-3-methyl-6-methoxy-1,4-benzoquinone + S-Adenosyl-L-homocysteine (R08774). Catalysed by demethylmenaquinone methyltransferase / 2-methoxy-6-polyprenyl-1,4-benzoquinol methylase: ubiE.

[Other genes on the map]
DVB37_14620: SCP2 domain-containing protein [K24843]

[Modules complete in this genome]
Ubiquinone biosynthesis, prokaryotes, chorismate (+ polyprenyl-PP) => ubiquinol (M00117)
Ubiquinone biosynthesis, O2-independent, prokaryotes, chorismate (+ polyprenyl-PP) => ubiquinol (M00989)
